# RNA biosynthesis > transcriptional regulation > Homeobox  transcription factor superfamily > transcription factor (WOX)

Organism: Aegilops tauschii
Source: MapMan bin assignment (PLAZA 5.0)

Genes assigned to this bin (13):
- AET1Gv20030900
- AET1Gv20131800
- AET1Gv20953700
- AET2Gv20201700
- AET2Gv21131600
- AET3Gv20162600
- AET3Gv20773400
- AET3Gv20805900
- AET3Gv20824700
- AET4Gv20460500
- AET4Gv20603800
- AET5Gv20233200
- AET5Gv20399900

Identifier: 15.5.3.6
Parent bin: RNA biosynthesis > transcriptional regulation > Homeobox  transcription factor superfamily
